Organism: Carica papaya
Source: MapMan bin assignment (PLAZA 5.0)

Component TRAPPC1/BET5 (1):
Cpa.g.sc3.2

Component TRAPPC3/BET3 (2):
Cpa.g.sc2.173, Cpa.g.sc97.62

Component TRAPPC4/TRS23 (1):
Cpa.g.sc188.2

Component TRAPPC5/TRS31 (1):
Cpa.g.sc46.126

Component TRAPPC6/TRS33 (1):
Cpa.g.sc117.10

MapMan bin: Vesicle trafficking > ER export trafficking > vesicle tethering > TRAPP-I tethering complex
Identifier: 22.1.3.1
Parent bin: Vesicle trafficking > ER export trafficking > vesicle tethering
Child terms with annotated genes: Vesicle trafficking > ER export trafficking > vesicle tethering > TRAPP-I tethering complex > component TRAPPC1/BET5 (1); Vesicle trafficking > ER export trafficking > vesicle tethering > TRAPP-I tethering complex > component TRAPPC3/BET3 (2); Vesicle trafficking > ER export trafficking > vesicle tethering > TRAPP-I tethering complex > component TRAPPC4/TRS23 (1); Vesicle trafficking > ER export trafficking > vesicle tethering > TRAPP-I tethering complex > component TRAPPC5/TRS31 (1); Vesicle trafficking > ER export trafficking > vesicle tethering > TRAPP-I tethering complex > component TRAPPC6/TRS33 (1)
